EMBL GEMs Comamonas terrae NBRC 106524: TCA cycle
Organism: Comamonas terrae NBRC 106524
3 reactions and 3 genes.
The model file names no subsystems; reactions are grouped by the subsystem or pathway that their identifiers have in BiGG, VMH, KEGG or MetaCyc, so a group may be only a fragment of its pathway.

1. Pyruvate carboxylase (PC), EC 6.4.1.1
   ATP + Bicarbonate + Pyruvate → ADP + H+ + Oxaloacetate + Phosphate  (cytosol)
   Genes: Cte04_RS09155 [WP_066475709_1]

2. Pyruvate dehydrogenase (dihydrolipoamide dehydrogenase) reversible (PDHcr), EC 1.8.1.4
   NAD+ + Dihydrolipoamide → H+ + NADH + Lipoamide  (cytosol)
   Genes: lpdA [WP_066480742_1]

3. Oxoglutarate dehydrogenase (lipoamide) (AKGDa), EC 1.2.4.2
   2-Oxoglutarate + H+ + Lipoamide ⇌ CO2 + S Succinyldihydrolipoamide  (cytosol)
   Genes: Cte04_RS16615 [WP_066480747_1]

Genes: Cte04_RS16615, Cte04_RS09155, lpdA